A KEGG organism pathway
Organism: Thermococcus profundus (Prokaryotes > Archaea > Methanobacteriota > Thermococcus)
Projected from a reference pathway through KEGG orthologs, so not all of it need apply to this organism.

[Reactions]
* L-Tyrosine <=> 3-(4-Hydroxyphenyl)pyruvate. L-Tyrosine + 2-Oxoglutarate <=> 3-(4-Hydroxyphenyl)pyruvate + L-Glutamate (R00734, EC 2.6.1.1, 2.6.1.9). Catalysed by aspartate aminotransferase: A3L09_03190; histidinol-phosphate aminotransferase: A3L09_09470.

Name of this pathway: Novobiocin biosynthesis - Thermococcus profundus
KEGG pathway tprf00401
Class: Metabolism > Biosynthesis of other secondary metabolites
